# Glycerolipid metabolism - Haloferax volcanii SVX82
KEGG pathway hln00561
Organism: Haloferax volcanii SVX82 (Prokaryotes > Archaea > Methanobacteriota > Haloferax)
Projected from a reference pathway through KEGG orthologs, so not all of it need apply to this organism.
Class: Metabolism > Lipid metabolism

## Reactions
- Glycerol => sn-Glycerol 3-phosphate. ATP + Glycerol <=> ADP + sn-Glycerol 3-phosphate (R00847, EC 2.7.1.30). Catalysed by glycerol kinase: glpk (SVXHx_1487).
- 1,2-Diacyl-3-alpha-D-glucosyl-sn-glycerol => alpha-Kojibiosyldiacylglycerol. UDP-glucose + 1,2-Diacyl-3-alpha-D-glucosyl-sn-glycerol <=> UDP + alpha-Kojibiosyldiacylglycerol (R05164, EC 2.4.1.208). Catalysed by 1,2-diacylglycerol-3-alpha-glucose alpha-1,2-glucosyltransferase: bgsa (SVXHx_1121).
- Glycerone => Glycerone phosphate. Phosphoenolpyruvate + Glycerone <=> Pyruvate + Glycerone phosphate (R01012, EC 2.7.1.121). Catalysed by phosphoenolpyruvate---glycerone phosphotransferase subunit DhaK: dhak (SVXHx_1492); phosphoenolpyruvate---glycerone phosphotransferase subunit DhaL: dhal (SVXHx_1491); phosphoenolpyruvate---glycerone phosphotransferase subunit DhaM: dham (SVXHx_1490).
- D-Glyceraldehyde <=> D-Glycerate. D-Glyceraldehyde + NAD+ + H2O <=> D-Glycerate + NADH + H+ (R01752, EC 1.2.1.3). Catalysed by aldehyde dehydrogenase (NAD+): aldh (SVXHx_1140), aldh (SVXHx_3482).
- D-Glycerate => 2-Phospho-D-glycerate. D-Glycerate + ATP <=> 2-Phospho-D-glycerate + ADP (R08572, EC 2.7.1.165). Catalysed by glycerate 2-kinase: gcka (SVXHx_1501).
